Fatty acid biosynthesis in Komagataeibacter saccharivorans

Class: Lipid metabolism. Proteins placed by automatic annotation (unreviewed entries).

Member: enoyl-[acyl-carrier-protein] reductase (NADH) (EC 1.3.1.9). Genes: fabI (CD178_02336, A0A347WDZ3)
  a 2,3-saturated acyl-[ACP] + NAD(+) = a (2E)-enoyl-[ACP] + NADH + H(+) [RHEA:10240]
Member: beta-ketoacyl-[acyl-carrier-protein] synthase III (EC 2.3.1.180). Genes: fabH (CD178_01984, A0A347WD02)
  malonyl-[ACP] + acetyl-CoA + H(+) = 3-oxobutanoyl-[ACP] + CO2 + CoA [RHEA:12080]
Member: 3-oxoacyl-[acyl-carrier-protein] reductase (EC 1.1.1.100). Genes: fabG_1 (CD178_00155, A0A347W7Z2)
  a (3R)-hydroxyacyl-[ACP] + NADP(+) = a 3-oxoacyl-[ACP] + NADPH + H(+) [RHEA:17397]
Member: beta-ketoacyl-[acyl-carrier-protein] synthase I (EC 2.3.1.41); beta-ketoacyl-[acyl-carrier-protein] synthase II (EC 2.3.1.179). Genes: fabF (CD178_00153, A0A347W7Z0)
  a fatty acyl-[ACP] + malonyl-[ACP] + H(+) = a 3-oxoacyl-[ACP] + holo-[ACP] + CO2 [RHEA:22836]
  (9Z)-hexadecenoyl-[ACP] + malonyl-[ACP] + H(+) = 3-oxo-(11Z)-octadecenoyl-[ACP] + holo-[ACP] + CO2 [RHEA:55040]
Other members. Genes: acpP (CD178_00154, A0A347W7Z1), accB_1 (CD178_00274, A0A347W8A8), accB_2 (CD178_01019, A0A347WAC3), accB_3 (CD178_02895, A0A347WFJ8)
